L-valine biosynthesis in Treponema ruminis

Class: Amino-acid biosynthesis. Proteins placed by automatic annotation (unreviewed entries).

Sub-pathway: L-valine from pyruvate
Step 1 of 4: acetolactate synthase (EC 2.2.1.6). Genes: HNP76_000836 (A0A7W8G838), HNP76_000969 (A0A7W8G8C0), HNP76_001239 (A0A7W8LLV7)
  2 pyruvate + H(+) = (2S)-2-acetolactate + CO2 [RHEA:25249]
Step 3 of 4: dihydroxy-acid dehydratase (EC 4.2.1.9). Genes: ilvD (HNP76_000840, A0A7W8LLI7)
  (2R,3R)-2,3-dihydroxy-3-methylpentanoate = (S)-3-methyl-2-oxopentanoate + H2O [RHEA:27694]
  (2R)-2,3-dihydroxy-3-methylbutanoate = 3-methyl-2-oxobutanoate + H2O [RHEA:24809]
Step 4 of 4: branched-chain-amino-acid transaminase (EC 2.6.1.42). Genes: HNP76_002343 (A0A7W8LN03)
  L-valine + 2-oxoglutarate = 3-methyl-2-oxobutanoate + L-glutamate [RHEA:24813]
  L-leucine + 2-oxoglutarate = 4-methyl-2-oxopentanoate + L-glutamate [RHEA:18321]
  L-isoleucine + 2-oxoglutarate = (S)-3-methyl-2-oxopentanoate + L-glutamate [RHEA:24801]

Not placed at a step:
Other members. Genes: HNP76_002856 (A0A7W8GBQ3)
